Organism: Homo sapiens

Predicted complexes listed under this subunit:
[this subunit], ST7 [hu.MAP3]
[this subunit], ST7L, ST7 [hu.MAP3]
HMOX2, UGT8, [this subunit] [hu.MAP2]
HMOX2, UGT8, [this subunit], SELENOK [hu.MAP2]
PRAF2, HMOX2, UGT8, [this subunit], SELENOK [hu.MAP2]

Subunit: CISD2